Pathway: Glycolysis / Gluconeogenesis - Roseimaritima multifibrata
KEGG pathway rml00010
Organism: Roseimaritima multifibrata (Prokaryotes > Bacteria > Planctomycetota > Roseimaritima)
Derived from the reference map by orthology, which does not show that the pathway is active here.
Class: Metabolism > Carbohydrate metabolism

[Glycolysis (Embden-Meyerhof pathway), glucose => pyruvate (module M00001, complete in this genome)]
1) alpha-D-Glucose => alpha-D-Glucose 6-phosphate. ATP + alpha-D-Glucose <=> ADP + alpha-D-Glucose 6-phosphate (R01786, EC 2.7.1.2). Catalysed by glucokinase: glkA (FF011L_46720), glcK (FF011L_11410).
2) alpha-D-Glucose 6-phosphate <=> D-Fructose 6-phosphate (R13199, EC 5.3.1.9). Catalysed by glucose-6-phosphate isomerase: pgi (FF011L_41340).
3) D-Fructose 6-phosphate => D-Fructose 1,6-bisphosphate. ATP + D-Fructose 6-phosphate <=> ADP + D-Fructose 1,6-bisphosphate (R00756, EC 2.7.1.11). Catalysed by ATP-dependent phosphofructokinase / diphosphate-dependent phosphofructokinase: pfp_1 (FF011L_21340), pfp_2 (FF011L_29610).
4) D-Fructose 1,6-bisphosphate <=> Glycerone phosphate + D-Glyceraldehyde 3-phosphate (R01068, EC 4.1.2.13). Catalysed by fructose-bisphosphate aldolase, class I: fda_2 (FF011L_31520); fructose-bisphosphate aldolase, class II: fda_1 (FF011L_18820).
5) Glycerone phosphate <=> D-Glyceraldehyde 3-phosphate. D-Glyceraldehyde 3-phosphate <=> Glycerone phosphate (R01015, EC 5.3.1.1). Catalysed by triosephosphate isomerase (TIM): FF011L_39850.
6) D-Glyceraldehyde 3-phosphate <=> 3-Phospho-D-glyceroyl phosphate. D-Glyceraldehyde 3-phosphate + Orthophosphate + NAD+ <=> 3-Phospho-D-glyceroyl phosphate + NADH + H+ (R01061, EC 1.2.1.12). Catalysed by glyceraldehyde 3-phosphate dehydrogenase (phosphorylating): gapA (FF011L_16050).
7) 3-Phospho-D-glyceroyl phosphate <=> 3-Phospho-D-glycerate. ATP + 3-Phospho-D-glycerate <=> ADP + 3-Phospho-D-glyceroyl phosphate (R01512, EC 2.7.2.3). Catalysed by phosphoglycerate kinase: pgk (FF011L_10540).
8) 3-Phospho-D-glycerate <=> 2-Phospho-D-glycerate. 2-Phospho-D-glycerate <=> 3-Phospho-D-glycerate (R01518, EC 5.4.2.11, 5.4.2.12). Catalysed by 2,3-bisphosphoglycerate-dependent phosphoglycerate mutase: pspB (FF011L_30810); 2,3-bisphosphoglycerate-independent phosphoglycerate mutase: FF011L_38380, FF011L_31070.
9) 2-Phospho-D-glycerate <=> Phosphoenolpyruvate. 2-Phospho-D-glycerate <=> Phosphoenolpyruvate + H2O (R00658, EC 4.2.1.11). Catalysed by enolase 1/2/3: eno (FF011L_23660).
10) Phosphoenolpyruvate => Pyruvate. ATP + Pyruvate <=> ADP + Phosphoenolpyruvate (R00200, EC 2.7.1.40). Catalysed by pyruvate kinase: pyk (FF011L_45930).

[Gluconeogenesis, oxaloacetate => fructose-6P (module M00003, complete in this genome)]
1) Oxaloacetate => Phosphoenolpyruvate. ATP + Oxaloacetate <=> ADP + Phosphoenolpyruvate + CO2 (R00341, EC 4.1.1.49). Catalysed by phosphoenolpyruvate carboxykinase (ATP): pckA (FF011L_18850).
2) Phosphoenolpyruvate <=> 2-Phospho-D-glycerate. Reaction R00658 (eno), as in step 9 of module M00001.
3) 2-Phospho-D-glycerate <=> 3-Phospho-D-glycerate. Reaction R01518 (pspB, FF011L_38380, FF011L_31070), as in step 8 of module M00001.
4) 3-Phospho-D-glycerate <=> 3-Phospho-D-glyceroyl phosphate. Reaction R01512 (pgk), as in step 7 of module M00001.
5) 3-Phospho-D-glyceroyl phosphate <=> D-Glyceraldehyde 3-phosphate. Reaction R01061 (gapA), as in step 6 of module M00001.
6) D-Glyceraldehyde 3-phosphate <=> Glycerone phosphate. Reaction R01015 (FF011L_39850), as in step 5 of module M00001.
7) Glycerone phosphate + D-Glyceraldehyde 3-phosphate <=> D-Fructose 1,6-bisphosphate. Reaction R01068 (fda_2, fda_1), as in step 4 of module M00001.
8) D-Fructose 1,6-bisphosphate => D-Fructose 6-phosphate. D-Fructose 1,6-bisphosphate + H2O <=> D-Fructose 6-phosphate + Orthophosphate (R00762, EC 3.1.3.11). Catalysed by fructose-1,6-bisphosphatase III: fbp (FF011L_04920).

[Pyruvate oxidation, pyruvate => acetyl-CoA (module M00307, complete in this genome)]
1) Pyruvate + Thiamin diphosphate => 2-(alpha-Hydroxyethyl)thiamine diphosphate. Pyruvate + Thiamin diphosphate <=> 2-(alpha-Hydroxyethyl)thiamine diphosphate + CO2 (R00014, EC 1.2.4.1). Catalysed by pyruvate dehydrogenase E1 component: aceE_1 (FF011L_04370), aceE_2 (FF011L_11030).
2) 2-(alpha-Hydroxyethyl)thiamine diphosphate + Enzyme N6-(lipoyl)lysine <=> [Dihydrolipoyllysine-residue acetyltransferase] S-acetyldihydrolipoyllysine + Thiamin diphosphate (R03270, EC 1.2.4.1). Catalysed by pyruvate dehydrogenase E1 component: aceE_1, aceE_2.
3) [Dihydrolipoyllysine-residue acetyltransferase] S-acetyldihydrolipoyllysine <=> Acetyl-CoA + Enzyme N6-(dihydrolipoyl)lysine. Acetyl-CoA + Enzyme N6-(dihydrolipoyl)lysine <=> CoA + [Dihydrolipoyllysine-residue acetyltransferase] S-acetyldihydrolipoyllysine (R02569, EC 2.3.1.12). Catalysed by pyruvate dehydrogenase E2 component (dihydrolipoyllysine-residue acetyltransferase): pdhC (FF011L_11040).
- Alternative to steps 1-3: Pyruvate => Acetyl-CoA. Pyruvate + CoA + NAD+ <=> Acetyl-CoA + CO2 + NADH + H+ (R00209, EC 1.2.1.104). Catalysed by pyruvate dehydrogenase E1 component: aceE_1, aceE_2; dihydrolipoyl dehydrogenase: lpdA (FF011L_36060), lpd (FF011L_52670); pyruvate dehydrogenase E2 component (dihydrolipoyllysine-residue acetyltransferase): pdhC. Alternatively: 2 Reduced ferredoxin + Acetyl-CoA + CO2 + 2 H+ <=> 2 Oxidized ferredoxin + Pyruvate + CoA (R01196, EC 1.2.7.11). Catalysed by 2-oxoglutarate/2-oxoacid ferredoxin oxidoreductase subunit alpha: korA (FF011L_42090); 2-oxoglutarate/2-oxoacid ferredoxin oxidoreductase subunit beta: korB (FF011L_42100).
4) Enzyme N6-(dihydrolipoyl)lysine <=> Enzyme N6-(lipoyl)lysine. Enzyme N6-(dihydrolipoyl)lysine + NAD+ <=> Enzyme N6-(lipoyl)lysine + NADH + H+ (R07618, EC 1.8.1.4). Catalysed by dihydrolipoyl dehydrogenase: lpdA, lpd.

[Further reactions]
- alpha-D-Glucose <=> beta-D-Glucose (R01602, EC 5.1.3.3). Catalysed by aldose 1-epimerase: mro_1 (FF011L_14860), mro_2 (FF011L_26370).
- beta-D-Glucose => beta-D-Glucose 6-phosphate. ATP + beta-D-Glucose <=> ADP + beta-D-Glucose 6-phosphate (R01600, EC 2.7.1.2). Catalysed by glucokinase: glkA, glcK.
- alpha-D-Glucose 6-phosphate <=> beta-D-Glucose 6-phosphate (R02739, EC 5.3.1.9). Catalysed by glucose-6-phosphate isomerase: pgi.
- alpha-D-Glucose 6-phosphate <=> beta-D-Fructose 6-phosphate (R02740, EC 5.3.1.9). Catalysed by glucose-6-phosphate isomerase: pgi.
- D-Fructose 6-phosphate <=> D-Fructose 1,6-bisphosphate. Diphosphate + D-Fructose 6-phosphate <=> Orthophosphate + D-Fructose 1,6-bisphosphate (R00764, EC 2.7.1.90). Catalysed by ATP-dependent phosphofructokinase / diphosphate-dependent phosphofructokinase: pfp_1, pfp_2.
- Pyruvate <=> Phosphoenolpyruvate. ATP + Pyruvate + Orthophosphate <=> AMP + Phosphoenolpyruvate + Diphosphate (R00206, EC 2.7.9.1). Catalysed by pyruvate, orthophosphate dikinase: ppdK (FF011L_26240).
- Acetate => Acetyl-CoA. ATP + Acetate + CoA <=> AMP + Diphosphate + Acetyl-CoA (R00235, EC 6.2.1.1). Catalysed by acetyl-CoA synthetase: acs_2 (FF011L_50360), acsA (FF011L_21950).
- Acetaldehyde <=> Acetate. Acetaldehyde + NAD+ + H2O <=> Acetate + NADH + H+ (R00710, EC 1.2.1.3). Catalysed by aldehyde dehydrogenase (NAD+): feaB (FF011L_37840), puuC (FF011L_42840).
- (S)-Lactate <=> Pyruvate. (S)-Lactate + NAD+ <=> Pyruvate + NADH + H+ (R00703, EC 1.1.1.27). Catalysed by L-lactate dehydrogenase: ldh2 (FF011L_15490).
- Ethanol <=> Acetaldehyde. Ethanol + NADP+ <=> Acetaldehyde + NADPH + H+ (R00746, EC 1.1.1.2). Catalysed by alcohol/geraniol dehydrogenase (NADP+): ahr (FF011L_22650).
- D-Glucose 1-phosphate => alpha-D-Glucose. D-Glucose 1-phosphate + H2O <=> alpha-D-Glucose + Orthophosphate (R00947, EC 3.1.3.10). Catalysed by glucose-1-phosphatase: FF011L_50740.
- D-Glucose 1-phosphate <=> alpha-D-Glucose 6-phosphate (R00959, EC 5.4.2.2). Catalysed by phosphoglucomutase: pgm (FF011L_48320).

[Modules complete in this genome]
- Glycolysis, core module involving three-carbon compounds (M00002)
- Gluconeogenesis, oxaloacetate => fructose-6P (M00003)
- Glycolysis (Embden-Meyerhof pathway), glucose => pyruvate (M00001)
- Pyruvate oxidation, pyruvate => acetyl-CoA (M00307)
